Cell cycle organisation > mitosis and meiosis > sister chromatid separation > spindle assembly checkpoint machinery > checkpoint protein (MAD3/BUBR1)
Erigeron canadensis, MapMan bin assignment (PLAZA 5.0)

Identifier: 13.3.4.5.5
Parent bin: Cell cycle organisation > mitosis and meiosis > sister chromatid separation > spindle assembly checkpoint machinery

Genes assigned to this bin (2):
- ECA238G1086
- ECA238G2856
